Neuroactive ligand signaling - Pseudonaja textilis (eastern brown snake)
KEGG pathway ptex04082
Organism: Pseudonaja textilis (eastern brown snake) (Eukaryotes > Animals > Reptiles > Squamata)
Projected from a reference pathway through KEGG orthologs, so not all of it need apply to this organism.
Class: Environmental Information Processing > Signaling molecules and interaction

Neuroactive ligand signaling is a process where receptors and ligands on the cell membrane initiate intracellular signaling pathways. It plays a crucial role in the development of various brain disorders.

## Interactions and regulation (reference wiring, genes placed by orthology)
- Key: -> activation, -| inhibition, => induced expression, =| repressed expression, --- binding, -+- dissociation, ..> indirect effect, -/- lost interaction, ... state change.
- L-Glutamate is linked to GRM1/GRM5, GRM2 group (GRM2, GRM3, GRM4, GRM7, GRM8, 113446964 [GRM4], 113443275 [GRM6]), GRIN3A group (GRIN3A, GRIN3B, GRIN1, GRIN2A, GRIN2B, GRIN2C, GRIN2D), GRIA1 group (GRIA1, GRIA2, GRIA3, GRIA4), GRIK1 group (GRIK1, GRIK2, GRIK3, GRIK4, GRIK5) and SLC1A1 group (SLC1A1, SLC1A2, SLC1A3, SLC1A7, 113435203 [SLC1A6]) (relation type not given)
- GRM1/GRM5 -> 113438459 [GNAQ]; GNAS
- 113438459 [GNAQ] -> PLCB2 group (PLCB2, PLCB4, PLCB1, PLCB3)
- PLCB2 group is linked to PRKCA/PRKCB/PRKCG via Diacylglycerol
- GNAS -> ADCY1 group (ADCY1, ADCY2, ADCY3, ADCY5, ADCY6, ADCY7, ADCY8, ADCY9, ADCY4)
- ADCY1 group is linked to PRKACA/PRKACB via 3',5'-Cyclic AMP
- GRM2 group -> GNB5 group (GNB5, GNAI1, GNAI3, GNAI2, GNAO1, GNB1, GNB3, GNG3, GNG4, GNG5, GNG7, GNG10, GNGT2, GNG13, GNG2, GNG12, GNG8, 113440066 [GNG11])
- GNB5 group -| ADCY2 group (ADCY1, ADCY2, ADCY3, ADCY5, ADCY6, ADCY7, ADCY8, ADCY9, ADCY4, GABRR3, 113455218 [GABRR], 113455393 [GABRR])
- Calcium cation/Sodium cation is linked to GRIN3A group (relation type not given)
- Sodium cation is linked to GRIA1 group (relation type not given)
- L-Adrenaline/L-Noradrenaline is linked to ADRA1D/ADRA1A, ADRB1/ADRB2, ADRA2A/ADRA2B/113454979 [ADRA2A] and SLC6A2 (relation type not given)
- ADRA1D/ADRA1A -> GNA11/113438459 [GNAQ]
- GNA11/113438459 [GNAQ] -> PLCB2 group
- ADRA2A/ADRA2B/113454979 [ADRA2A] -> GNB5 group
- GNB5 group -| ADCY1 group
- ADRB1/ADRB2 -> GNAS
- L-Adrenaline/L-Noradrenaline is linked to SLC18A2/SLC18A1 (relation type not given)
- Sodium cation/Calcium cation is linked to GRIK1 group (relation type not given)
- L-Glutamate is linked to SLC17A8/SLC17A6/SLC17A7 (relation type not given)
- Histamine is linked to HRH1, HRH2 and HRH3/113445005 [HRH3] (relation type not given)
- HRH3/113445005 [HRH3] -> GNB5 group
- HRH2 -> GNAS
- HRH1 -> GNA11/113438459 [GNAQ]
- Histamine is linked to SLC18A2/SLC18A1 (relation type not given)
- 4-Aminobutanoate is linked to GABBR2/GABBR1, GABRR3 group (GABRR3, GABRA2, GABRA5, GABRB2, GABRB1, GABRB3, GABRD, GABRG2, GABRG3, GABRP, 113455218 [GABRR], 113455393 [GABRR], 113433479 [GABRA], 113435871 [GABRA], 113446747 [GABRA], 113446750 [GABRQ]) and SLC6A1 group (SLC6A1, SLC6A11, 113448614 [SLC6A12], 113434458 [SLC6A13]) (relation type not given)
- GABBR2/GABBR1 -> GNB5 group
- Glycine is linked to GLRA1/GLRB/GLRA3 and SLC6A5/SLC6A9 (relation type not given)
- Cl- is linked to GLRA1/GLRB/GLRA3 (relation type not given)
- 4-Aminobutanoate is linked to SLC32A1 (relation type not given)
- ATP/ADP/UTP is linked to P2RY1 group (P2RY1, P2RY2, P2RY6, P2RY11, 113434245 [P2RY1]) (relation type not given)
- P2RY1 group -> GNA11/113438459 [GNAQ]
- ATP is linked to P2RY11 (relation type not given)
- P2RY11 -> GNAS
- Acetylcholine is linked to CHRM3/CHRM5, CHRM2/CHRM4 and CHRNA3 group (CHRNA3, CHRNA4, CHRFAM7A, CHRNB2, CHRNB4, CHRNA6, 113444099 [CHRNA7], 113449201 [CHRNA7], 113452999 [CHRNB2]) (relation type not given)
- CHRM2/CHRM4 -> GNB5 group
- CHRM3/CHRM5 -> GNA11/113438459 [GNAQ]
- Glycine is linked to SLC32A1 (relation type not given)
- ADP/UDP-glucose is linked to P2RY13/P2RY12/P2RY14 (relation type not given)
- P2RY13/P2RY12/P2RY14 -> GNB5 group
- ATP is linked to P2RX2 group (P2RX2, P2RX1, P2RX3, P2RX4) (relation type not given)
- ATP is linked to ADORA1 (relation type not given)
- ADORA1 -> GNAS
- Adenosine is linked to ADORA2A/ADORA2B/113453454 [ADORA2B] (relation type not given)
- ADORA2A/ADORA2B/113453454 [ADORA2B] -> GNB5 group
- Sodium cation/Calcium cation is linked to P2RX2 group (relation type not given)
- ACHE/113449611 [ACHE] is linked to CHAT via Choline
- CHAT is linked to SLC18A3 via Acetylcholine
- Sodium cation/Calcium cation is linked to CHRNA3 group (relation type not given)
- POMC/113452334 [POMC] -> MC3R/MC4R
- MC3R/MC4R -> GNAS
- ATP is linked to SLC17A9 (relation type not given)
- Dopamine is linked to DRD1, 113442771 [DRD5]/113445627 [DRD5]/113445680 [DRD5] and DRD2/DRD4 (relation type not given)
- DRD1 -> 113438459 [GNAQ]
- DRD2/DRD4 -> GNB5 group
- GNB5 group -| ADCY5
- 113442771 [DRD5]/113445627 [DRD5]/113445680 [DRD5] -> GNAL/GNAS
- GNAL/GNAS -> ADCY5
- ADCY5 is linked to PRKACA/PRKACB via 3',5'-Cyclic AMP
- Dopamine is linked to SLC18A2/SLC18A1 (relation type not given)
- AGRP -| MC3R/MC4R
- POMC/113452334 [POMC] -> OGFRL1 group (OGFRL1, OGFR, OPRD1, OPRK1, OPRL1, OPRM1)
- OGFRL1 group -> GNB5 group
- PDYN -> OGFRL1 group
- PENK -> OGFRL1 group
- PNOC -> OGFRL1 group
- TAC1 -> 113445804 [TACR1]
- 113445804 [TACR1] -> GNA11/113438459 [GNAQ]
- Serotonin is linked to HTR2A/HTR2C/HTR2B, HTR4 group (HTR4, HTR6, HTR7, 113451547 [HTR7]), HTR1F group (HTR1F, HTR1D, HTR1A, HTR1E, HTR1B, HTR5A), HTR3A/113437246 [HTR3] and 113448643 [SLC6A4] (relation type not given)
- HTR1F group -> GNB5 group
- HTR4 group -> GNAS
- HTR2A/HTR2C/HTR2B -> GNA11/113438459 [GNAQ]
- TAC1 -> TACR2
- TACR2 -> GNA11/113438459 [GNAQ]
- TAC3 -> TACR3
- TACR3 -> GNA11/113438459 [GNAQ]
- Sodium cation is linked to HTR3A/113437246 [HTR3] (relation type not given)
- Serotonin is linked to SLC18A2/SLC18A1 (relation type not given)

## Genes
- CHAT (113445394): choline O-acetyltransferase [K00623; EC 2.3.1.6]
- 113449611: acetylcholinesterase-like isoform X1 [K01049; EC 3.1.1.7]
- ACHE (113454074): acetylcholinesterase [K01049; EC 3.1.1.7]
- PRKCA (113443192): protein kinase C alpha type [K02677; EC 2.7.11.13]
- CHRM2 (113434751): muscarinic acetylcholine receptor M2 [K04130]
- CHRM3 (113439383): muscarinic acetylcholine receptor M3 [K04131]
- CHRM4 (113439075): muscarinic acetylcholine receptor M4 [K04132]
- CHRM5 (113439232): muscarinic acetylcholine receptor M5 [K04133]
- ADRA1A (113445631): alpha-1A adrenergic receptor-like [K04135]
- ADRA1A (113445674): alpha-1A adrenergic receptor isoform X1 [K04135]
- ADRA1D (113448304): alpha-1D adrenergic receptor [K04137]
- ADRA2A (113439104): alpha-2A adrenergic receptor [K04138]
- 113454979: alpha-2Da adrenergic receptor-like [K04138]
- ADRA2B (113445776): alpha-2B adrenergic receptor [K04139]
- ADRB1 (113439120): beta-1 adrenergic receptor [K04141]
- ADRB2 (113433681): beta-2 adrenergic receptor [K04142]
- DRD1 (113433495): D(1A) dopamine receptor [K04144]
- DRD2 (113441851): D(2) dopamine receptor isoform X1 [K04145]
- DRD4 (113440243): D(4) dopamine receptor [K04147]
- HRH1 (113450272): histamine H1 receptor [K04149]
- HRH2 (113433526): histamine H2 receptor [K04150]
- HRH3 (113434526): histamine H3 receptor [K04151]
- 113445005: histamine H3 receptor-like [K04151]
- HTR1F (113436211): 5-hydroxytryptamine receptor 1F [K04153]
- HTR1D (113437705): 5-hydroxytryptamine receptor 1D [K04153]
- HTR1A (113444928): 5-hydroxytryptamine receptor 1A [K04153]
- HTR1E (113455222): 5-hydroxytryptamine receptor 1E [K04153]
- HTR1B (113455229): 5-hydroxytryptamine receptor 1B [K04153]
- HTR2A (113440978): 5-hydroxytryptamine receptor 2A [K04157]
- HTR2C (113446826): 5-hydroxytryptamine receptor 2C isoform X1 [K04157]
- HTR2B (113450471): 5-hydroxytryptamine receptor 2B [K04157]
- HTR4 (113433486): 5-hydroxytryptamine receptor 4 [K04160]
- HTR5A (113448997): 5-hydroxytryptamine receptor 5A [K04161]
- HTR6 (113450050): 5-hydroxytryptamine receptor 6 [K04162]
- HTR7 (113442772): 5-hydroxytryptamine receptor 7 [K04163]
- 113451547: 5-hydroxytryptamine receptor 7-like [K04163]
- MC3R (113434226): melanocortin receptor 3 [K04201]
- MC4R (113436451): melanocortin receptor 4 [K04202]
- OPRD1 (113437711): delta-type opioid receptor isoform X1 [K04213]
- OPRK1 (113435375): kappa-type opioid receptor isoform X1 [K04214]
- OPRM1 (113439394): mu-type opioid receptor [K04215]
- OPRL1 (113434212): nociceptin receptor [K04216]
- 113445804: substance-P receptor-like [K04222]
- TACR2 (113444668): LOW QUALITY PROTEIN: substance-K receptor [K04223]
- TACR3 (113434624): neuromedin-K receptor [K04224]
- ADORA1 (113434261): adenosine receptor A1 isoform X1 [K04265]
- ADORA2A (113447063): adenosine receptor A2a [K04266]
- ADORA2B (113453435): adenosine receptor A2b-like [K04267]
- 113453454: adenosine receptor A2b-like [K04267]
- P2RY2 (113451039): P2Y purinoceptor 2 [K04269]
- 113434245: P2Y purinoceptor 1-like [K04270]
- P2RY1 (113436912): P2Y purinoceptor 1 [K04270]
- P2RY6 (113451036): P2Y purinoceptor 6 [K04272]
- P2RY12 (113436906): P2Y purinoceptor 12 [K04298]
- P2RY14 (113436903): P2Y purinoceptor 14 [K04299]
- PRKACA (113433613): cAMP-dependent protein kinase catalytic subunit alpha isoform X1 [K04345; EC 2.7.11.11]
- PRKACB (113436070): cAMP-dependent protein kinase catalytic subunit beta isoform X1 [K04345; EC 2.7.11.11]
- GNG12 (113436029): guanine nucleotide-binding protein G(I)/G(S)/G(O) subunit gamma-12 [K04347]
- GNAO1 (113445306): guanine nucleotide-binding protein G(o) subunit alpha [K04534]
- GNB1 (113446308): guanine nucleotide-binding protein G(I)/G(S)/G(T) subunit beta-1 [K04536]
- GNB5 (113442176): guanine nucleotide-binding protein subunit beta-5 [K04539]
- GNG3 (113446646): guanine nucleotide-binding protein G(I)/G(S)/G(O) subunit gamma-3 [K04540]
- GNG4 (113439371): guanine nucleotide-binding protein G(I)/G(S)/G(O) subunit gamma-4 [K04541]
- GNG5 (113436073): guanine nucleotide-binding protein G(I)/G(S)/G(O) subunit gamma-5 [K04542]
- GNG7 (113451159): guanine nucleotide-binding protein G(I)/G(S)/G(O) subunit gamma-7 [K04543]
- GNG8 (113445993): guanine nucleotide-binding protein G(I)/G(S)/G(O) subunit gamma-8 [K04544]
- GNG10 (113444584): guanine nucleotide-binding protein G(I)/G(S)/G(O) subunit gamma-10 [K04545]
- 113440066: guanine nucleotide-binding protein G(I)/G(S)/G(O) subunit gamma-11 [K04546]
- GNG13 (113438572): guanine nucleotide-binding protein G(I)/G(S)/G(O) subunit gamma-13 [K04547]
- GNGT2 (113442997): guanine nucleotide-binding protein G(I)/G(S)/G(O) subunit gamma-T2 [K04549]
- GRM1 (113439670): metabotropic glutamate receptor 1 isoform X1 [K04603]
- GRM5 (113440505): metabotropic glutamate receptor 5 [K04604]
- GRM2 (113450293): metabotropic glutamate receptor 2 [K04605]
- GRM3 (113444411): metabotropic glutamate receptor 3 [K04606]
- 113446964: metabotropic glutamate receptor 4 [K04607]
- GRM4 (113450722): metabotropic glutamate receptor 4 [K04607]
- 113443275: metabotropic glutamate receptor 6-like [K04608]
- GRM7 (113451249): metabotropic glutamate receptor 7 [K04609]
- GRM8 (113445077): metabotropic glutamate receptor 8 [K04610]
- GABBR2 (113436559): gamma-aminobutyric acid type B receptor subunit 2 [K04615]
- GABBR1 (113447594): gamma-aminobutyric acid type B receptor subunit 1 isoform X1 [K04615]
- GNAI1 (113436626): guanine nucleotide-binding protein G(i) subunit alpha [K04630]
- GNAI3 (113440525): guanine nucleotide-binding protein G(i) subunit alpha [K04630]
- GNAI2 (113454234): guanine nucleotide-binding protein G(i) subunit alpha [K04630]
- GNAS (113434327): guanine nucleotide-binding protein G(s) subunit alpha isoform X1 [K04632]
- GNAL (113435522): guanine nucleotide-binding protein G(olf) subunit alpha [K04633]
- 113438459: guanine nucleotide-binding protein G(q) subunit alpha [K04634]
- GNA11 (113434991): guanine nucleotide-binding protein subunit alpha-11 [K04635]
- CHRNA3 (113442220): neuronal acetylcholine receptor subunit alpha-3 [K04805]
- CHRNA4 (113434214): neuronal acetylcholine receptor subunit alpha-4 isoform X1 [K04806]
- CHRNA6 (113444133): neuronal acetylcholine receptor subunit alpha-6 isoform X1 [K04808]
- CHRFAM7A (113442237): neuronal acetylcholine receptor subunit alpha-7 [K04809]
- 113444099: neuronal acetylcholine receptor subunit alpha-7-like [K04809]
- 113449201: neuronal acetylcholine receptor subunit alpha-7-like [K04809]
- CHRNB2 (113452995): neuronal acetylcholine receptor subunit beta-2-like [K04813]
- 113452999: neuronal acetylcholine receptor subunit beta-2-like [K04813]
- CHRNB4 (113442316): neuronal acetylcholine receptor subunit beta-4 [K04815]
- 113437246: 5-hydroxytryptamine receptor 3 [K04819]
- HTR3A (113441821): 5-hydroxytryptamine receptor 3 [K04819]
- SLC6A1 (113452918): solute carrier family 6 (neurotransmitter transporter, GABA) member 1 [K05034]
- SLC6A2 (113444986): solute carrier family 6 (neurotransmitter transporter, noradrenalin) member 2 [K05035]
- 113448643: solute carrier family 6 (neurotransmitter transporter, serotonin) member 4 [K05037]
- SLC6A5 (113438385): solute carrier family 6 (neurotransmitter transporter, glycine) member 5/9 [K05038]
- SLC6A9 (113440563): solute carrier family 6 (neurotransmitter transporter, glycine) member 5/9 [K05038]
- SLC6A11 (113452908): solute carrier family 6 (neurotransmitter transporter, GABA) member 11 [K05044]
- 113448614: solute carrier family 6 (neurotransmitter transporter, betaine/GABA) member 12 [K05045]
- 113434458: solute carrier family 6 (neurotransmitter transporter, GABA) member 13 [K05046]
- 113433479: gamma-aminobutyric acid receptor subunit alpha-1 [K05175]
- 113435871: gamma-aminobutyric acid receptor subunit alpha-4-like [K05175]
- GABRA2 (113435952): gamma-aminobutyric acid receptor subunit alpha-2 [K05175]
- GABRA5 (113440815): gamma-aminobutyric acid receptor subunit alpha-5 [K05175]
- 113446747: gamma-aminobutyric acid receptor subunit alpha-3-like [K05175]
- GABRB2 (113433649): gamma-aminobutyric acid receptor subunit beta-2 isoform X1 [K05181]
- GABRB1 (113435873): gamma-aminobutyric acid receptor subunit beta-1-like isoform X1 [K05181]
- GABRB3 (113440816): gamma-aminobutyric acid receptor subunit beta-3 isoform X1 [K05181]
- GABRD (113446287): LOW QUALITY PROTEIN: gamma-aminobutyric acid receptor subunit delta [K05184]
- GABRG2 (113433480): gamma-aminobutyric acid receptor subunit gamma-2 [K05186]
- GABRG3 (113440780): gamma-aminobutyric acid receptor subunit gamma-3 [K05186]
- GABRP (113442674): gamma-aminobutyric acid receptor subunit pi [K05189]
- GABRR3 (113436217): gamma-aminobutyric acid receptor subunit rho-3 [K05190]
- 113455218: gamma-aminobutyric acid receptor subunit rho-1-like isoform X1 [K05190]
- 113455393: gamma-aminobutyric acid receptor subunit rho-2-like [K05190]
- 113446750: gamma-aminobutyric acid receptor subunit beta-4 isoform X1 [K05192]
- GLRA1 (113433519): glycine receptor subunit alpha-1 [K05193]
- GLRA3 (113435905): glycine receptor subunit alpha-3 [K05195]
- GLRB (113435878): glycine receptor subunit beta [K05196]
- GRIA1 (113433831): glutamate receptor 1 isoform X1 [K05197]
- GRIA2 (113435863): glutamate receptor 2 [K05198]
- GRIA3 (113437781): glutamate receptor 3 [K05199]
- GRIA4 (113440487): glutamate receptor 4 isoform X1 [K05200]
- GRIK1 (113436416): glutamate receptor ionotropic, kainate 1 [K05201]
- GRIK2 (113455360): glutamate receptor ionotropic, kainate 2 isoform X1 [K05202]
- GRIK3 (113437626): glutamate receptor ionotropic, kainate 3 [K05203]
- GRIK4 (113441954): LOW QUALITY PROTEIN: glutamate receptor ionotropic, kainate 4 [K05204]
- GRIK5 (113445980): glutamate receptor ionotropic, kainate 5 [K05205]
- GRIN1 (113443907): glutamate receptor ionotropic, NMDA 1 isoform X1 [K05208]
- GRIN2A (113439013): glutamate receptor ionotropic, NMDA 2A [K05209]
- GRIN2B (113434312): glutamate receptor ionotropic, NMDA 2B [K05210]
- GRIN2C (113437244): glutamate receptor ionotropic, NMDA 2C [K05211]
- GRIN2D (113443733): glutamate receptor ionotropic, NMDA 2D [K05212]
- GRIN3A (113444616): glutamate receptor ionotropic, NMDA 3A [K05213]
- GRIN3B (113434974): glutamate receptor ionotropic, NMDA 3B [K05214]
- P2RX1 (113441511): P2X purinoceptor 1 [K05215]
- P2RX2 (113448714): P2X purinoceptor 2 [K05216]
- P2RX3 (113448889): P2X purinoceptor 3 [K05217]
- P2RX4 (113448689): P2X purinoceptor 4 isoform X1 [K05218]
- 113452334: LOW QUALITY PROTEIN: pro-opiomelanocortin-like [K05228]
- POMC (113452726): pro-opiomelanocortin-like [K05228]
- AGRP (113445320): agouti-related protein [K05231]
- TAC1 (113440115): protachykinin-1 [K05239]
- TAC3 (113445555): tachykinin-3 [K05240]
- SLC1A1 (113438406): solute carrier family 1 (neuronal/epithelial high affinity glutamate transporter), member 1 [K05612]
- SLC1A2 (113438951): solute carrier family 1 (glial high affinity glutamate transporter), member 2 [K05613]
- SLC1A3 (113445166): solute carrier family 1 (glial high affinity glutamate transporter), member 3 [K05614]
- 113435203: solute carrier family 1 (high affinity glutamate/aspartate transporter), member 6 [K05617]
- SLC1A7 (113440636): solute carrier family 1 (glutamate transporter), member 7 [K05618]
- 113442771: D(1) dopamine receptor-like [K05840]
- 113445627: D(1) dopamine receptor-like [K05840]
- 113445680: D(1) dopamine receptor-like [K05840]
- PLCB2 (113442603): 1-phosphatidylinositol 4,5-bisphosphate phosphodiesterase beta-2 [K05858; EC 3.1.4.11]
- PLCB4 (113442692): 1-phosphatidylinositol 4,5-bisphosphate phosphodiesterase beta-4 isoform X1 [K05858; EC 3.1.4.11]
- PLCB1 (113442728): 1-phosphatidylinositol 4,5-bisphosphate phosphodiesterase beta-1 isoform X1 [K05858; EC 3.1.4.11]
- PLCB3 (113446578): 1-phosphatidylinositol 4,5-bisphosphate phosphodiesterase beta-3 [K05858; EC 3.1.4.11]
- GNB3 (113444489): guanine nucleotide-binding protein G(I)/G(S)/G(T) subunit beta-3 [K07825]
- GNG2 (113435125): guanine nucleotide-binding protein G(I)/G(S)/G(O) subunit gamma-2 [K07826]
- ADCY1 (113437370): adenylate cyclase type 1 [K08041; EC 4.6.1.1]
- ADCY2 (113436537): adenylate cyclase type 2 [K08042; EC 4.6.1.1]
- ADCY3 (113446325): adenylate cyclase type 3 isoform X1 [K08043; EC 4.6.1.1]
- ADCY4 (113450840): adenylate cyclase type 4 [K08044; EC 4.6.1.1]
- ADCY5 (113441153): adenylate cyclase type 5 [K08045; EC 4.6.1.1]
- ADCY6 (113445503): adenylate cyclase type 6 isoform X1 [K08046; EC 4.6.1.1]
- ADCY7 (113444984): adenylate cyclase type 7 [K08047; EC 4.6.1.1]
- ADCY8 (113438325): adenylate cyclase type 8 isoform X1 [K08048; EC 4.6.1.1]
- ADCY9 (113438988): adenylate cyclase type 9 [K08049; EC 4.6.1.1]
- SLC18A2 (113439131): MFS transporter, DHA1 family, solute carrier family 18 (vesicular amine transporter), member A1/2 [K08155]
- SLC18A1 (113447721): MFS transporter, DHA1 family, solute carrier family 18 (vesicular amine transporter), member A1/2 [K08155]
- P2RY11 (113443328): P2Y purinoceptor 11 [K08387]
- P2RY13 (113436905): P2Y purinoceptor 13 [K08388]
- SLC17A8 (113438250): MFS transporter, ACS family, solute carrier family 17 (sodium-dependent inorganic phosphate cotransporter), member 6/7/8 [K12302]
- SLC17A6 (113438901): MFS transporter, ACS family, solute carrier family 17 (sodium-dependent inorganic phosphate cotransporter), member 6/7/8 [K12302]
- SLC17A7 (113443728): MFS transporter, ACS family, solute carrier family 17 (sodium-dependent inorganic phosphate cotransporter), member 6/7/8 [K12302]
- SLC17A9 (113434297): MFS transporter, ACS family, solute carrier family 17 (sodium-dependent inorganic phosphate cotransporter), member 9 [K12303]
- 113440401: solute carrier family 5 (high affinity choline transporter), member 7 [K14387]
- SLC5A7 (113440792): solute carrier family 5 (high affinity choline transporter), member 7 [K14387]
- SLC18A3 (113445393): MFS transporter, DHA1 family, solute carrier family 18 (vesicular acetylcholine transporter), member A3 [K14636]
- SLC32A1 (113434252): solute carrier family 32 (vesicular inhibitory amino acid transporter) [K15015]
- PDYN (113434265): proenkephalin-B [K15840]
- PENK (113439851): proenkephalin-A [K18832]
- PRKCB (113438611): protein kinase C beta type isoform X1 [K19662; EC 2.7.11.13]
- PRKCG (113443569): protein kinase C gamma type [K19663; EC 2.7.11.13]
- PNOC (113446357): prepronociceptin [K25696]
- OGFRL1 (113432902): opioid growth factor receptor [K27951]
- OGFR (113434301): opioid growth factor receptor [K27951]
